Organism: Nocardioides oleivorans. Proteins placed by automatic annotation (unreviewed entries).

Sub-pathway: ppGpp from GTP
Step 1 of 2: GTP diphosphokinase (EC 2.7.6.5). Genes: EUA93_15580 (A0A4Q2S5X3)
  GTP + ATP = guanosine 3'-diphosphate 5'-triphosphate + AMP [RHEA:22088]

Pathway: ppGpp biosynthesis (purine metabolism) in Nocardioides oleivorans.
